One subsystem of 2490854.3 (emmamglass/ProbioticsAndWomensHealth), a genome-scale metabolic model of Prevotella koreensis: 13 reactions and 13 genes.
The model file names no subsystems; reactions are grouped by the subsystem or pathway that their identifiers have in BiGG, VMH, KEGG or MetaCyc, so a group may be only a fragment of its pathway.
Gene identifiers with a prefix, such as pdt:Prede_0837, appear to be sequence matches in KEGG and can belong to other species.

1. UDP-N-acetyl-D-glucosamine 2-epimerase, EC 5.1.3.14
   UDP-N-acetylglucosamine <-> UDP-N-acetyl-D-mannosamine  (cytosol)
   Genes: pdt:Prede_0837 or bvu:BVU_0686

2. chitobiose N-acetylglucosaminohydrolase, EC 3.2.1.52
   Chitobiose + H2O <-> 2 N-Acetyl-beta-D-glucosamine  (cytosol)
   Genes: mrub:DEO27_011505 or pro:HMPREF0669_01192

3. rxn02974, EC 1.-.-.-, 1.1.1.342
   CDP-4-dehydro-3,6-dideoxy-D-glucose + NADPH + H+ <-> CDPparatose + NADP  (cytosol)
   Genes: bdo:EL88_15090

4. Udp-4-Deoxy-4-Formamido-L-Arabinose:Undecaprenyl-Phosphate 4-Deoxy-4-Formamido-L-Arabinosyltransferase, EC 2.4.2.-, 2.7.8.30
   UDP-L-Ara4FN + H+ + Undecaprenylphosphate <-> Undecaprenyl phosphate alpha-L-Ara4FN + UDP  (cytosol)
   Genes: dao:Desac_2864

5. CDPglucose 4,6-hydro-lyase, EC 4.2.1.45
   CDP-glucose -> CDP-4-dehydro-6-deoxy-D-glucose + H2O  (cytosol)
   Genes: bfg:BF638R_0780

6. Udp-N-Acetylglucosamine Hydro-Lyase (Inverting; Udp-2-Acetamido-2,6-Dideoxy-Beta-L-Arabino-Hexos-4-Ulose-Forming), EC 4.2.1.115
   UDP-N-acetylglucosamine -> UDP-2-acetamido-2,6-dideoxy-beta-L-arabino-4-hexulose + H2O  (cytosol)
   Genes: bmur:ABE28_012595

7. UDP-N-acetylmuramate:NADP+ oxidoreductase, EC 1.1.1.158, 1.3.1.98
   NADP + UDP-MurNAc <-> UDP-N-acetylglucosamine enolpyruvate + NADPH + H+  (cytosol)
   Genes: pdn:HMPREF9137_0187

8. UDP-N-acetylmuramate:NADP+ oxidoreductase, EC 1.1.1.158, 1.3.1.98
   UDP-MurNAc + NAD <-> NADH + H+ + UDP-N-acetylglucosamine enolpyruvate  (cytosol)
   Genes: pdn:HMPREF9137_0187

9. rxn07474, EC 2.6.1.87, 2.6.1.92
   UDP-L-Ara4O + L-Glutamate <-> UDP-L-Ara4N + 2-Oxoglutarate  (cytosol)
   Genes: bbm:BN115_0139

10. Phosphoenolpyruvate:Udp-N-Acetyl-D-Glucosamine 1-Carboxyvinyl-Transferase, EC 2.5.1.7
   UDP-N-acetylglucosamine + Phosphoenolpyruvate -> UDP-N-acetylglucosamine enolpyruvate + Phosphate  (cytosol)
   Genes: pit:PIN17_A0146

11. N-Acetyl-D-glucosamine amidohydrolase, EC 3.5.1.33
   N-Acetyl-D-glucosamine + H2O <-> GLUM + Acetate  (cytosol)

12. Atp:D-Glucosamine 6-Phosphotransferase, EC 2.7.1.1, 2.7.1.8
   GLUM + ATP <-> ADP + H+ + D-Glucosamine phosphate  (cytosol)
   Genes: pit:PIN17_A1814

13. D-Glucosamine-6-Phosphate Aminohydrolase (Ketol Isomerizing), EC 3.5.99.6
   D-Glucosamine phosphate + H2O <-> NH3 + 6-O-phosphonato-beta-D-fructofuranose  (cytosol)
   Genes: pro:HMPREF0669_00653

Genes: pro:HMPREF0669_00653, pdt:Prede_0837, bvu:BVU_0686, mrub:DEO27_011505, pro:HMPREF0669_01192, bdo:EL88_15090, dao:Desac_2864, bfg:BF638R_0780, pit:PIN17_A1814, bmur:ABE28_012595, pdn:HMPREF9137_0187, bbm:BN115_0139, pit:PIN17_A0146

Subsystem: Amino sugar and nucleotide sugar metabolism